Organism: Pyrus bretschneideri
Source: PlantRegMap
Method: promoter motif matches that lie in conserved elements or pass the FunTFBS conservation filter

Targets with a functional binding site (FunTFBS) (2):
Pbr014995.1, Pbr015745.1

Targets with a motif in a conserved element (3):
Pbr020911.1, Pbr023125.1, Pbr037107.1

Regulon: Pbr023547.1 targets
